Organism: Selaginella moellendorffii
Source: MapMan bin assignment (PLAZA 5.0)

Genes assigned to this bin (1):
- SMO364G0643

MapMan bin: Protein homeostasis > ubiquitin-proteasome system > ubiquitin-fold protein conjugation > ubiquitin conjugation (ubiquitylation) > ubiquitin-ligase E3 activities > RING-domain E3 ligase activities > E3 ubiquitin ligase (DA2)
Identifier: 19.2.2.1.4.3.6
Parent bin: Protein homeostasis > ubiquitin-proteasome system > ubiquitin-fold protein conjugation > ubiquitin conjugation (ubiquitylation) > ubiquitin-ligase E3 activities > RING-domain E3 ligase activities
